# Blastocystis hominis Singapore isolate B (sub-type 7) (Blahom1)

Carbohydrate-active enzymes of this genome, by CAZy family (JGI protein ids).
Taxonomy ID: 12968
Lineage: cellular organisms; Eukaryota; Sar; Stramenopiles; Bigyra; Opalozoa; Opalinata; Blastocystidae; Blastocystis
PMID: 21439036
Glycoside Hydrolases (GH) in 34 proteins; GlycosylTransferases (GT) in 90 proteins; Carbohydrate Esterases (CE) in 1 proteins; Carbohydrate-Binding Modules (CBM) in 3 proteins

GH3 (2): 2074; 1798
GH13 (1): 5731
GH13+GH133 (1): 635
GH18 (2): 489; 537
GH20 (3): 3569; 350; 183
GH27 (2): 360; 216
GH29 (1): 3633
GH31 (1): 5990
GH35 (7): 3772; 5814; 3920; 4536; 4537; 2463; 2309
GH38 (1): 5971
GH47 (6): 5119; 904; 5525; 4910; 5863; 3252
GH63 (1): 727
GH85 (1): 1208
GH99 (1): 1626
GH125 (1): 1584
GHnc (2): 2229; 5428
GT1 (3): 1437; 1440; 1682
GT2 (6): 5497; 5496; 4971; 925; 3369; 3231
GT4 (8): 3469; 5207; 3811; 1629; 1244; 1847; 5323; 1630
GT5 (1): 3263
GT8 (2): 2247; 3745
GT13 (3): 2580; 5301; 5494
GT20 (2): 323; 2220
GT22 (2): 1971; 958
GT23 (1): 4453
GT24 (1): 1262
GT27 (4): 1552; 1461; 2508; 2438
GT31 (7): 1355; 4121; 4735; 1353; 2621; 1071; 1354
GT33 (1): 5821
GT35 (2): 3380; 4310
GT41 (1): 70
GT49 (26): 724; 5326; 1261; 4746; 4530; 3232; 1363; 2672; 1; 8; 5110; 5741; 2132; 1496; 2187; 470; 4100; 4107; 2064; 5740; 4104; 3460; 5115; 4534; 1899; 3919
GT50 (1): 272
GT57 (2): 2929; 5819
GT58 (1): 5508
GT59 (1): 3290
GT66 (1): 5856
GT75 (1): 2758
GT77 (5): 4096; 1221; 646; 4782; 5510
GT117 (1): 2312
GTnc (7): 4529; 5408; 5745; 5430; 5381; 4952; 4909
CE9 (1): 844
CBM48 (3): 5732; 5274; 3264